Glycosylphosphatidylinositol-anchor biosynthesis in Phanerochaete carnosa HHB-10118-sp

Class: Glycolipid biosynthesis. Proteins placed by automatic annotation (unreviewed entries).

Other members. Genes: PHACADRAFT_212064 (K5USI2), PHACADRAFT_97813 (K5UVI4), PHACADRAFT_93850 (K5V043), PHACADRAFT_172903 (K5V3U6), PHACADRAFT_177290 (K5VKH2), PHACADRAFT_192749 (K5W173), PHACADRAFT_139439 (K5W283), PHACADRAFT_90842 (K5WFU9), PHACADRAFT_263024 (K5WL93), PHACADRAFT_45927 (K5X3V7), PHACADRAFT_82029 (K5XDD1)
